Carbohydrate-active enzymes of one genome, by CAZy family (locus or protein name [GenBank protein]).
Glycoside Hydrolases (GH) in 51 proteins; GlycosylTransferases (GT) in 38 proteins; Carbohydrate Esterases (CE) in 4 proteins; Carbohydrate-Binding Modules (CBM) in 9 proteins

GH1 (5): FORC11_1661 [ALZ55592.1]; FORC11_4102 (fragment) [ALZ58033.1]; FORC11_3198 [ALZ57129.1]; FORC11_4104 (fragment) [ALZ58035.1]; FORC11_2992 [ALZ56923.1]
GH2 (3): FORC11_0305 [ALZ54236.1]; FORC11_1603 [ALZ55534.1]; FORC11_3362 [ALZ57293.1]
GH3 (2): FORC11_2294 [ALZ56225.1]; FORC11_1162 [ALZ55093.1]
GH4 (4): FORC11_1482 [ALZ55413.1]; FORC11_3798 (fragment) [ALZ57729.1]; FORC11_4494 [ALZ58425.1]; FORC11_3799 (fragment) [ALZ57730.1]
GH8 (1): FORC11_4039 [ALZ57970.1]
GH13 (4): FORC11_1911 (fragment) [ALZ55842.1]; FORC11_1912 (fragment) [ALZ55843.1]; FORC11_4626 [ALZ58557.1]; FORC11_2081 [ALZ56012.1]
GH23 (5): FORC11_1225 [ALZ55156.1]; FORC11_3387 [ALZ57318.1]; FORC11_4749 [ALZ58680.1]; FORC11_p0231 [ALZ58919.1]; FORC11_2776 [ALZ56707.1]
GH23+CBM50+CBM50 (1): FORC11_0224 [ALZ54155.1]
GH24 (3): FORC11_0736 [ALZ54667.1]; FORC11_2924 [ALZ56855.1]; FORC11_2563 [ALZ56494.1]
GH25 (1): FORC11_2254 [ALZ56185.1]
GH31 (3): FORC11_0811 [ALZ54742.1]; FORC11_3922 (fragment) [ALZ57853.1]; FORC11_3920 (fragment) [ALZ57851.1]
GH32 (1): FORC11_2583 [ALZ56514.1]
GH37 (1): FORC11_3726 [ALZ57657.1]
GH38 (4): FORC11_0680 (fragment) [ALZ54611.1]; FORC11_1336 (fragment) [ALZ55267.1]; FORC11_0679 (fragment) [ALZ54610.1]; FORC11_1338 (fragment) [ALZ55269.1]
GH63 (1): FORC11_3268 [ALZ57199.1]
GH65 (1): FORC11_1904 [ALZ55835.1]
GH73 (1): FORC11_1136 [ALZ55067.1]
GH77 (1): FORC11_3703 [ALZ57634.1]
GH102 (1): FORC11_3112 [ALZ57043.1]
GH103 (1): FORC11_2976 [ALZ56907.1]
GH186 (2): FORC11_1095 [ALZ55026.1]; FORC11_1795 [ALZ55726.1]
GHnc (2): FORC11_p0359 [ALZ59047.1]; FORC11_1151 [ALZ55082.1]
GT2 (10): FORC11_2214 [ALZ56145.1]; FORC11_1096 [ALZ55027.1]; FORC11_4037 [ALZ57968.1]; FORC11_3963 [ALZ57894.1]; FORC11_p0078 [ALZ58766.1]; FORC11_2428 [ALZ56359.1]; FORC11_3956 [ALZ57887.1]; FORC11_0344 (fragment) [ALZ54275.1]; FORC11_2210 [ALZ56141.1]; FORC11_0345 (fragment) [ALZ54276.1]
GT4 (3): FORC11_2205 [ALZ56136.1]; FORC11_3950 [ALZ57881.1]; FORC11_p0136 [ALZ58824.1]
GT5 (1): FORC11_3839 [ALZ57770.1]
GT8 (3): FORC11_3953 [ALZ57884.1]; FORC11_3955 [ALZ57886.1]; FORC11_3952 [ALZ57883.1]
GT9 (3): FORC11_3958 [ALZ57889.1]; FORC11_3949 [ALZ57880.1]; FORC11_3959 [ALZ57890.1]
GT19 (1): FORC11_0201 [ALZ54132.1]
GT20 (1): FORC11_1260 [ALZ55191.1]
GT26 (1): FORC11_4154 [ALZ58085.1]
GT28 (1): FORC11_0101 [ALZ54032.1]
GT30 (1): FORC11_3948 [ALZ57879.1]
GT35 (2): FORC11_3704 [ALZ57635.1]; FORC11_3838 [ALZ57769.1]
GT51 (4): FORC11_0166 [ALZ54097.1]; FORC11_3680 [ALZ57611.1]; FORC11_3510 [ALZ57441.1]; FORC11_2733 [ALZ56664.1]
GT56 (1): FORC11_4152 [ALZ58083.1]
GT83 (1): FORC11_2431 [ALZ56362.1]
GT119 (2): FORC11_0596 [ALZ54527.1]; FORC11_0100 [ALZ54031.1]
GT120 (1): FORC11_4153 [ALZ58084.1]
GT121 (1): FORC11_3957 [ALZ57888.1]
GTnc (1): FORC11_2212 [ALZ56143.1]
CE8 (1): FORC11_0752 [ALZ54683.1]
CE9 (1): FORC11_0629 [ALZ54560.1]
CE11 (1): FORC11_0107 [ALZ54038.1]
CEnc (1): FORC11_4678 [ALZ58609.1]
CBM5+CBM5 (1): FORC11_3621 (fragment) [ALZ57552.1]
CBM34+GH13 (1): FORC11_0387 [ALZ54318.1]
CBM48+GH13 (2): FORC11_3841 [ALZ57772.1]; FORC11_3842 [ALZ57773.1]
CBM50 (4): FORC11_1334 [ALZ55265.1]; FORC11_3025 [ALZ56956.1]; FORC11_2944 [ALZ56875.1]; FORC11_3157 [ALZ57088.1]

Together, these records describe Shigella sonnei FORC_011.